A KEGG organism pathway
Organism: Streptomyces violaceus (Prokaryotes > Bacteria > Actinomycetota > Streptomyces)
Projected from a reference pathway through KEGG orthologs, so not all of it need apply to this organism.

Reactions
* 3-Hydroxy-3-(4-methylpent-3-en-1-yl)glutaryl-CoA => 7-Methyl-3-oxo-6-octenoyl-CoA. 3-Hydroxy-3-(4-methylpent-3-en-1-yl)glutaryl-CoA <=> 7-Methyl-3-oxo-6-octenoyl-CoA + Acetate (R08090, EC 4.1.3.4). Catalysed by hydroxymethylglutaryl-CoA lyase: RI060_26970.
* 7-Methyl-3-oxo-6-octenoyl-CoA => 5-Methylhex-4-enoyl-CoA. 7-Methyl-3-oxo-6-octenoyl-CoA + CoA <=> 5-Methylhex-4-enoyl-CoA + Acetyl-CoA (R08091, EC 2.3.1.16). Catalysed by acetyl-CoA acyltransferase: RI060_35940, RI060_09455.
* (2E)-5-Methylhexa-2,4-dienoyl-CoA => 3-Hydroxy-5-methylhex-4-enoyl-CoA. (2E)-5-Methylhexa-2,4-dienoyl-CoA + H2O <=> 3-Hydroxy-5-methylhex-4-enoyl-CoA (R08093, EC 4.2.1.17). Catalysed by enoyl-CoA hydratase: RI060_12320; 3-hydroxyacyl-CoA dehydrogenase / enoyl-CoA hydratase / 3-hydroxybutyryl-CoA epimerase: RI060_05910.
* 3-Hydroxy-5-methylhex-4-enoyl-CoA => 5-Methyl-3-oxo-4-hexenoyl-CoA. 3-Hydroxy-5-methylhex-4-enoyl-CoA + NAD+ <=> 5-Methyl-3-oxo-4-hexenoyl-CoA + NADH + H+ (R08094, EC 1.1.1.35). Catalysed by 3-hydroxyacyl-CoA dehydrogenase / enoyl-CoA hydratase / 3-hydroxybutyryl-CoA epimerase: RI060_05910.
* 5-Methyl-3-oxo-4-hexenoyl-CoA => 3-Methylcrotonyl-CoA. 5-Methyl-3-oxo-4-hexenoyl-CoA + CoA <=> 3-Methylcrotonyl-CoA + Acetyl-CoA (R08095, EC 2.3.1.16). Catalysed by acetyl-CoA acyltransferase: RI060_35940, RI060_09455.
* cis-2-Methyl-5-isopropylhexa-2,5-dienoyl-CoA => 3-Hydroxy-2,6-dimethyl-5-methylene-heptanoyl-CoA. cis-2-Methyl-5-isopropylhexa-2,5-dienoyl-CoA + H2O <=> 3-Hydroxy-2,6-dimethyl-5-methylene-heptanoyl-CoA (R06411, EC 4.2.1.17). Catalysed by enoyl-CoA hydratase: RI060_12320; 3-hydroxyacyl-CoA dehydrogenase / enoyl-CoA hydratase / 3-hydroxybutyryl-CoA epimerase: RI060_05910.
* trans-2-Methyl-5-isopropylhexa-2,5-dienoyl-CoA => 3-Hydroxy-2,6-dimethyl-5-methylene-heptanoyl-CoA. trans-2-Methyl-5-isopropylhexa-2,5-dienoyl-CoA + H2O <=> 3-Hydroxy-2,6-dimethyl-5-methylene-heptanoyl-CoA (R06412, EC 4.2.1.17). Catalysed by enoyl-CoA hydratase: RI060_12320; 3-hydroxyacyl-CoA dehydrogenase / enoyl-CoA hydratase / 3-hydroxybutyryl-CoA epimerase: RI060_05910.

Name of this pathway: Pinene, camphor and geraniol degradation - Streptomyces violaceus
KEGG pathway sjn00907
Class: Metabolism > Metabolism of terpenoids and polyketides
